A KEGG organism pathway
Organism: Blastococcus saxobsidens (Prokaryotes > Bacteria > Actinomycetota > Blastococcus)
Derived from the reference map by orthology, which does not show that the pathway is active here.

Reaction sequence 1 (genes listed for only part of it)
(1) Pyruvate => (R)-2-Methylmalate. Reaction R07399. No gene is listed for this step.
(2) (R)-2-Methylmalate <=> 2-Methylmaleate. (R)-2-Methylmalate <=> 2-Methylmaleate + H2O (R03896, EC 4.2.1.35). Catalysed by 3-isopropylmalate/(R)-2-methylmalate dehydratase large subunit: leuC (BLASA_3834); 3-isopropylmalate/(R)-2-methylmalate dehydratase small subunit: leuD (BLASA_3833).
(3) 2-Methylmaleate <=> D-erythro-3-Methylmalate. 2-Methylmaleate + H2O <=> D-erythro-3-Methylmalate (R03898, EC 4.2.1.35). Catalysed by 3-isopropylmalate/(R)-2-methylmalate dehydratase large subunit: leuC; 3-isopropylmalate/(R)-2-methylmalate dehydratase small subunit: leuD.
(4) D-erythro-3-Methylmalate <=> 2-Oxobutanoate. 2-Oxobutanoate + CO2 + NADH + H+ <=> D-erythro-3-Methylmalate + NAD+ (R00994, EC 1.1.1.85). Catalysed by 3-isopropylmalate dehydrogenase: BLASA_3366, leuB (BLASA_3844).

Further reactions
Pyruvate => Parapyruvate. Parapyruvate <=> 2 Pyruvate (R00008, EC 4.1.3.17). Catalysed by 4-hydroxy-4-methyl-2-oxoglutarate aldolase: ligK (BLASA_2604).
Pyruvate => (S)-2-Acetolactate. (S)-2-Acetolactate + CO2 <=> 2 Pyruvate (R00226, EC 2.2.1.6). Catalysed by acetolactate synthase I/II/III large subunit: BLASA_0438, BLASA_0992, ilvI (BLASA_3851); acetolactate synthase I/III small subunit: ilvH (BLASA_3850).
Itaconate <=> Itaconyl-CoA. ATP + Itaconate + CoA <=> ADP + Orthophosphate + Itaconyl-CoA (R02404, EC 6.2.1.5). Catalysed by succinyl-CoA synthetase alpha subunit: sucD2 (BLASA_3412), sucD3 (BLASA_4218); succinyl-CoA synthetase beta subunit: BLASA_3413, sucC (BLASA_4219).
Itaconyl-CoA <=> Itaconate. Succinyl-CoA + Itaconate <=> Succinate + Itaconyl-CoA (R02407, EC 2.8.3.-). Catalysed by itaconate CoA-transferase: BLASA_3444.
(S)-2-Methylmalate <=> (3S)-Citramalyl-CoA. Succinyl-CoA + (S)-2-Methylmalate <=> Succinate + (3S)-Citramalyl-CoA (R03154, EC 2.8.3.22). Catalysed by itaconate CoA-transferase: BLASA_3444.

Compounds on the reference map, across all species
Pyruvate; Acetyl-CoA; L-Glutamate; 2-Oxoglutarate; Acetate; Glyoxylate; Propanoyl-CoA; 2-Oxobutanoate; cis-Aconitate; Itaconate; Itaconyl-CoA; 4-Methylene-L-glutamate; (R)-Acetoin; (3S)-Citramalyl-CoA; 4-Methylene-L-glutamine; Mesaconate; 2-Methylmaleate; trans-Aconitate; (R)-2-Methylmalate; (S)-2-Methylmalate; 2-Hydroxyglutarate; Propanoyl phosphate; L-threo-3-Methylaspartate; (S)-2-Acetolactate; L-erythro-3-Methylmalyl-CoA; 2-Methylfumaryl-CoA; L-threo-3-Methylmalate; Methyloxaloacetate; D-threo-3-Methylmalate; D-erythro-3-Methylmalate; Parapyruvate; 4-Hydroxy-4-methylglutamate; 4-Methylene-2-oxoglutarate; 4-Methyl-L-glutamate; 2-Hydroxyparaconate

This pathway is C5-Branched dibasic acid metabolism - Blastococcus saxobsidens.
KEGG pathway bsd00660
Class: Metabolism > Carbohydrate metabolism

Related pathways
Glycolysis / Gluconeogenesis; Citrate cycle (TCA cycle); Alanine, aspartate and glutamate metabolism; Valine, leucine and isoleucine biosynthesis; Pyruvate metabolism; Propanoate metabolism; Nicotinate and nicotinamide metabolism
